L-proline biosynthesis in Plasmodium cynomolgi strain B

Class: Amino-acid biosynthesis. Proteins placed by automatic annotation (unreviewed entries).

Sub-pathway: L-glutamate 5-semialdehyde from L-ornithine
Step 1 of 1: ornithine aminotransferase (EC 2.6.1.13). Genes: PCYB_114770 (K6VDY4)
  a 2-oxocarboxylate + L-ornithine = L-glutamate 5-semialdehyde + an L-alpha-amino acid [RHEA:13877]
  L-ornithine + 2-oxoglutarate = L-glutamate 5-semialdehyde + L-glutamate [RHEA:25160]
